Lipoprotein biosynthesis (diacylglyceryl transfer) in Shimia isoporae

Class: Protein modification. Proteins placed by automatic annotation (unreviewed entries).

Member: phosphatidylglycerol--prolipoprotein diacylglyceryl transferase (EC 2.5.1.145). Genes: lgt (BXY66_0227, A0A4R1NJ65)
  L-cysteinyl-[prolipoprotein] + a 1,2-diacyl-sn-glycero-3-phospho-(1'-sn-glycerol) = an S-1,2-diacyl-sn-glyceryl-L-cysteinyl-[prolipoprotein] + sn-glycerol 1-phosphate + H(+) [RHEA:56712]
